L-valine biosynthesis in Brochothrix campestris FSL F6-1037

Class: Amino-acid biosynthesis. Proteins placed by automatic annotation (unreviewed entries).

Sub-pathway: L-valine from pyruvate
Step 1 of 4: acetolactate synthase (EC 2.2.1.6). Genes: ilvH (BCAMP_02505, W7D8D9)
  2 pyruvate + H(+) = (2S)-2-acetolactate + CO2 [RHEA:25249]
Step 2 of 4: ketol-acid reductoisomerase (NADP(+)) (EC 1.1.1.86); ketol-acid reductoisomerase [NAD(P)(+)] (EC 1.1.1.383). Genes: ilvC (BCAMP_02500, W7CXL0)
  (2R)-2,3-dihydroxy-3-methylbutanoate + NADP(+) = (2S)-2-acetolactate + NADPH + H(+) [RHEA:22068]
  (2R,3R)-2,3-dihydroxy-3-methylpentanoate + NADP(+) = (S)-2-ethyl-2-hydroxy-3-oxobutanoate + NADPH + H(+) [RHEA:13493]
Step 3 of 4: dihydroxy-acid dehydratase (EC 4.2.1.9). Genes: ilvD (BCAMP_02520, W7D160)
  (2R,3R)-2,3-dihydroxy-3-methylpentanoate = (S)-3-methyl-2-oxopentanoate + H2O [RHEA:27694]
  (2R)-2,3-dihydroxy-3-methylbutanoate = 3-methyl-2-oxobutanoate + H2O [RHEA:24809]
Step 4 of 4: branched-chain-amino-acid transaminase (EC 2.6.1.42). Genes: BCAMP_10900 (W7CH98)
  L-valine + 2-oxoglutarate = 3-methyl-2-oxobutanoate + L-glutamate [RHEA:24813]
  L-leucine + 2-oxoglutarate = 4-methyl-2-oxopentanoate + L-glutamate [RHEA:18321]
  L-isoleucine + 2-oxoglutarate = (S)-3-methyl-2-oxopentanoate + L-glutamate [RHEA:24801]
